UDP-alpha-D-xylose biosynthesis in Cognatiluteimonas weifangensis

Class: Nucleotide-sugar biosynthesis. Proteins placed by automatic annotation (unreviewed entries).

Other members. Genes: D0Y53_04160 (A0A372DPN4)
